Organism: Physcomitrium patens
Source: MapMan bin assignment (MapMan store resource 542)

Genes assigned to this bin (2):
- pp3c2_20930v3.1
- pp3c1_15680v3.1

MapMan bin: External stimuli response > symbiont > arbuscule branching > transcription factor (RAD1)
Identifier: 26.10.2.3
Parent bin: External stimuli response > symbiont > arbuscule branching
